Biotin biosynthesis in Isorropodon fossajaponicum endosymbiont JTNG4

Genome GCF_016592615.1 (Gammaproteobacteria); 6 of 8 orthologous groups present.

- UbiE, Ubiquinone/menaquinone biosynthesis C-methylase UbiE/MenG (COG2226): CVFO_RS05265 (WP_201339008.1, 262 aa), CVFO_RS08095 (WP_201339510.1, 246 aa)
- BioF, 7-keto-8-aminopelargonate synthetase (COG0156; EC 2.3.1.47): CVFO_RS08425 (WP_201339555.1, 369 aa)
- BioA, Adenosylmethionine-8-amino-7-oxononanoate aminotransferase (COG0161; EC 2.6.1.62): CVFO_RS03365 (WP_201340183.1, 416 aa)
- BioD, Dethiobiotin synthetase (COG0132; EC 6.3.3.3): CVFO_RS06435 (WP_201339239.1, 213 aa)
- BioB, Biotin synthase (COG0502; EC 2.8.1.6): CVFO_RS03780 (WP_201340247.1, 322 aa)
- BirA2, Biotin-protein ligase (COG0340; EC 6.3.4.15): CVFO_RS06280 (WP_225879236.1, 240 aa)
Not found in this genome: CypX (COG2124), BioW (COG1424)
